MapMan bin: Cell wall organisation > hemicellulose > xylan > modification and degradation > xylan O-acetyltransferase (XOAT)
Species: Oryza sativa Japonica Group
Database: MapMan bin assignment (MapMan store resource 541)
Identifier: 21.2.2.2.2
Parent bin: Cell wall organisation > hemicellulose > xylan > modification and degradation

Genes assigned to this bin (15):
- LOC4327430 (xylan O-acetyltransferase 1-like)
- LOC4332503 (probable xylan O-acetyltransferase 8)
- LOC4332508 (protein trichome birefringence-like 28)
- LOC4334573 (protein trichome birefringence-like 34)
- LOC4334574 (protein trichome birefringence-like 33)
- LOC4334575 (protein trichome birefringence-like 33)
- LOC4338512 (protein trichome birefringence-like 28)
- LOC4338521 (probable xylan O-acetyltransferase 9)
- LOC4339070 (protein trichome birefringence-like 28)
- LOC4344387 (protein trichome birefringence-like 28)
- LOC4349545 (protein trichome birefringence-like 28)
- LOC4349561 (xylan O-acetyltransferase 12-like)
- LOC4351254 (xylan O-acetyltransferase 3-like)
- LOC4351267 (xylan O-acetyltransferase 13-like)
- LOC_Os04g58340
